Organism: Coffea canephora
Source: MapMan bin assignment (PLAZA 5.0)

Genes assigned to this bin (6):
Cc00_g32940, Cc02_g26030, Cc02_g26040, Cc02_g26050, Cc02_g26070, Cc08_g02380

MapMan bin: Phytohormone action > gibberellin > biosynthesis > ent-kaurene oxidase
Identifier: 11.6.1.3
Parent bin: Phytohormone action > gibberellin > biosynthesis
